Target: Ahi1
Organism: Mus musculus (translated from human by orthology)
Identifier: E9Q552

Regulation collected from pathway and interaction resources:
- Hap1 (Huntingtin-associated protein 1) activates Ahi1 [SIGNOR; PMID 23532844]
- Ar (Androgen receptor) regulates transcription of Ahi1 [HTRIdb; PMID 20610535]
- Foxp3 (Forkhead box protein P3) regulates transcription of Ahi1 [HTRIdb; PMID 20554955]
- Runx1 regulates transcription of Ahi1 [PAZAR, ReMap, DoRothEA confidence B; PMID 20019798]